Organism: Pseudarcicella hirudinis. Proteins placed by automatic annotation (unreviewed entries).

Member: UDP-N-acetylmuramate dehydrogenase (EC 1.3.1.98). Genes: murB (SAMN04515674_11863, A0A1I5YEK9)
  UDP-N-acetyl-alpha-D-muramate + NADP(+) = UDP-N-acetyl-3-O-(1-carboxyvinyl)-alpha-D-glucosamine + NADPH + H(+) [RHEA:12248]
Member: glutamate racemase (EC 5.1.1.3). Genes: murI (SAMN04515674_11225, A0A1I5WLV4)
  L-glutamate = D-glutamate [RHEA:12813]
Member: UDP-N-acetylmuramoyl-L-alanine--D-glutamate ligase (EC 6.3.2.9). Genes: murD (SAMN04515674_107175, A0A1I5UGY7)
  UDP-N-acetyl-alpha-D-muramoyl-L-alanine + D-glutamate + ATP = UDP-N-acetyl-alpha-D-muramoyl-L-alanyl-D-glutamate + ADP + phosphate + H(+) [RHEA:16429]
Member: UDP-N-acetylglucosamine 1-carboxyvinyltransferase (EC 2.5.1.7). Genes: murA (SAMN04515674_102303, A0A1I5P5W3)
  phosphoenolpyruvate + UDP-N-acetyl-alpha-D-glucosamine = UDP-N-acetyl-3-O-(1-carboxyvinyl)-alpha-D-glucosamine + phosphate [RHEA:18681]
Member: UDP-N-acetylmuramate--L-alanine ligase (EC 6.3.2.8). Genes: murC (SAMN04515674_107180, A0A1I5UH57)
  UDP-N-acetyl-alpha-D-muramate + L-alanine + ATP = UDP-N-acetyl-alpha-D-muramoyl-L-alanine + ADP + phosphate + H(+) [RHEA:23372]
Member: UDP-N-acetylmuramoyl-L-alanyl-D-glutamate--2,6-diaminopimelate ligase (EC 6.3.2.13). Genes: murE (SAMN04515674_10774, A0A1I5U9Z9)
  UDP-N-acetyl-alpha-D-muramoyl-L-alanyl-D-glutamate + meso-2,6-diaminopimelate + ATP = UDP-N-acetyl-alpha-D-muramoyl-L-alanyl-gamma-D-glutamyl-meso-2,6-diaminopimelate + ADP + phosphate + H(+) [RHEA:23676]
Member: peptidoglycan glycosyltransferase (EC 2.4.99.28). Genes: mtgA (SAMN04515674_102539, A0A1I5PM31)
  [GlcNAc-(1->4)-Mur2Ac(oyl-L-Ala-gamma-D-Glu-L-Lys-D-Ala-D-Ala)](n)-di-trans,octa-cis-undecaprenyl diphosphate + beta-D-GlcNAc-(1->4)-Mur2Ac(oyl-L-Ala-gamma-D-Glu-L-Lys-D-Ala-D-Ala)-di-trans,octa-cis-undecaprenyl diphosphate = [GlcNAc-(1->4)-Mur2Ac(oyl-L-Ala-gamma-D-Glu-L-Lys-D-Ala-D-Ala)](n+1)-di-trans,octa-cis-undecaprenyl diphosphate + di-trans,octa-cis-undecaprenyl diphosphate + H(+) [RHEA:23708]
Member: UDP-N-acetylmuramoyl-tripeptide--D-alanyl-D-alanine ligase (EC 6.3.2.10). Genes: murF (SAMN04515674_102270, A0A1I5P480)
  D-alanyl-D-alanine + UDP-N-acetyl-alpha-D-muramoyl-L-alanyl-gamma-D-glutamyl-meso-2,6-diaminopimelate + ATP = UDP-N-acetyl-alpha-D-muramoyl-L-alanyl-gamma-D-glutamyl-meso-2,6-diaminopimeloyl-D-alanyl-D-alanine + ADP + phosphate + H(+) [RHEA:28374]
Member: phospho-N-acetylmuramoyl-pentapeptide-transferase (EC 2.7.8.13). Genes: mraY (SAMN04515674_10773, A0A1I5UA30)
  UDP-N-acetyl-alpha-D-muramoyl-L-alanyl-gamma-D-glutamyl-meso-2,6-diaminopimeloyl-D-alanyl-D-alanine + di-trans,octa-cis-undecaprenyl phosphate = di-trans,octa-cis-undecaprenyl diphospho-N-acetyl-alpha-D-muramoyl-L-alanyl-D-glutamyl-meso-2,6-diaminopimeloyl-D-alanyl-D-alanine + UMP [RHEA:28386]
Member: undecaprenyldiphospho-muramoylpentapeptide beta-N-acetylglucosaminyltransferase (EC 2.4.1.227). Genes: murG (SAMN04515674_107177, A0A1I5UGV0)
  di-trans,octa-cis-undecaprenyl diphospho-N-acetyl-alpha-D-muramoyl-L-alanyl-D-glutamyl-meso-2,6-diaminopimeloyl-D-alanyl-D-alanine + UDP-N-acetyl-alpha-D-glucosamine = di-trans,octa-cis-undecaprenyl diphospho-[N-acetyl-alpha-D-glucosaminyl-(1->4)]-N-acetyl-alpha-D-muramoyl-L-alanyl-D-glutamyl-meso-2,6-diaminopimeloyl-D-alanyl-D-alanine + UDP + H(+) [RHEA:31227]
Other members. Genes: SAMN04515674_102450 (A0A1I5PF79)

Pathway: peptidoglycan biosynthesis (cell wall biogenesis) in Pseudarcicella hirudinis.
